Amino acid metabolism > biosynthesis > aspartate family > aspartate-derived amino acids > isoleucine > acetolactate synthase complex > catalytic subunit
Chlamydomonas reinhardtii, MapMan bin assignment (PLAZA 5.0)

Identifier: 4.1.2.2.8.3.1
Parent bin: Amino acid metabolism > biosynthesis > aspartate family > aspartate-derived amino acids > isoleucine > acetolactate synthase complex

Genes assigned to this bin (1):
- CHLRE_09g386758v5 (uncharacterized protein)
